A KEGG organism pathway
Organism: Sorex araneus (European shrew) (Eukaryotes > Animals > Mammals > Eulipotyphla)
Genes are placed on KEGG's reference pathway by orthology. The organism may not use every step.

## Interactions and regulation (reference wiring, genes placed by orthology)
* 101546778 [IGH]/101553484 [IGH]/101557492 [IGH] activates LYN.
* LYN phosphorylates CD79A, CD79B, BTK, SYK and CD19.
* LYN activates DAPP1 by phosphorylation.
* LYN activates BANK1.
* SYK phosphorylates BLNK and PLCG2.
* SYK activates PIK3AP1 by phosphorylation.
* BLNK binds BTK and GRB2.
* BTK phosphorylates PLCG2.
* PLCG2 binds BLNK.
* PLCG2 is linked to RASGRP3 and PRKCB via Diacylglycerol.
* PLCG2 activates D-myo-Inositol 1,4,5-trisphosphate.
* PRKCB activates CARD11 by phosphorylation.
* RASGRP3 activates HRAS/KRAS/NRAS.
* HRAS/KRAS/NRAS acts indirectly on FOS.
* HRAS/KRAS/NRAS activates RAF1.
* RAF1 activates MAP2K1/MAP2K2 by phosphorylation.
* MAP2K1/MAP2K2 activates MAPK1/MAPK3/101541587 [ERK] by phosphorylation.
* MAPK1/MAPK3/101541587 [ERK] activates FOS by phosphorylation.
* GRB2 binds SOS1/SOS2.
* SOS1/SOS2 activates RASGRP3.
* PIK3AP1 binds PIK3CB group (PIK3CB, PIK3CD, PIK3CA, PIK3R2, PIK3R1, PIK3R3).
* PIK3CB group is linked to AKT1/AKT3/AKT2 via Phosphatidylinositol-3,4,5-trisphosphate.
* AKT1/AKT3/AKT2 inhibits GSK3B by phosphorylation.
* AKT1/AKT3/AKT2 phosphorylates the complex of IKBKB + IKBKG + CHUK.
* DAPP1 activates RAC1/RAC2/RAC3.
* BANK1 binds PLCG2.
* CD19 activates PIK3CB group and VAV1/VAV2.
* PTPN6 binds LILRB3/101540940 [LILR]/101542262 [LILR], CD22 and CD72.
* PTPN6 inhibits BTK and SYK by dephosphorylation.
* BLK binds BANK1.
* BLK activates PLCG2 by phosphorylation.
* VAV1/VAV2 binds BLNK.
* VAV1/VAV2 activates RAC1/RAC2/RAC3.
* Calcium cation activates PPP3CA group (PPP3CA, PPP3CB, PPP3CC, PPP3R2, PPP3R1).
* PPP3CA group dephosphorylates NFATC2/NFATC1/NFATC3.
* INPP5D/INPPL1 binds FCRLA.
* INPP5D/INPPL1 inhibits Phosphatidylinositol-3,4,5-trisphosphate by dephosphorylation.
* The complex of MALT1 + BCL10 + CARD11 activates IKBKG by ubiquitination.
* IKBKB phosphorylates NFKBIB/NFKBIA/NFKBIE.
* NFKBIB/NFKBIA/NFKBIE dissociates from NFKB1/RELA.

## Genes
* IKBKG (101536840): NF-kappa-B essential modulator isoform X1 [K07210]
* GSK3B (101536841): glycogen synthase kinase-3 beta isoform X1 [K03083; EC 2.7.11.26]
* BCL10 (101537089): B-cell lymphoma/leukemia 10 [K07368]
* CD19 (101537136): B-lymphocyte antigen CD19 [K06465]
* CHUK (101538389): inhibitor of nuclear factor kappa-B kinase subunit alpha [K04467; EC 2.7.11.10]
* IKBKB (101540472): inhibitor of nuclear factor kappa-B kinase subunit beta [K07209; EC 2.7.11.10]
* CD81 (101540538): CD81 antigen [K06508]
* PIK3R2 (101540938): phosphatidylinositol 3-kinase regulatory subunit beta [K02649]
* 101540940: leukocyte immunoglobulin-like receptor subfamily A member 6 [K06512]
* 101541587: mitogen-activated protein kinase 1-like [K04371; EC 2.7.11.24]
* PPP3R2 (101541742): calcineurin subunit B type 2 [K06268]
* CD72 (101541825): B-cell differentiation antigen CD72 [K06504]
* PIK3R1 (101541868): phosphatidylinositol 3-kinase regulatory subunit alpha isoform X1 [K02649]
* 101542262: leukocyte immunoglobulin-like receptor subfamily A member 5 [K06512]
* INPPL1 (101542439): phosphatidylinositol 3,4,5-trisphosphate 5-phosphatase 2 [K15909; EC 3.1.3.86]
* LILRB3 (101542526): leukocyte immunoglobulin-like receptor subfamily B member 3 [K06512]
* CD79A (101542899): B-cell antigen receptor complex-associated protein alpha chain [K06506]
* PIK3CB (101542917): phosphatidylinositol 4,5-bisphosphate 3-kinase catalytic subunit beta isoform isoform X1 [K00922; EC 2.7.1.153]
* AKT1 (101543096): RAC-alpha serine/threonine-protein kinase isoform X1 [K04456; EC 2.7.11.1]
* RELA (101543163): transcription factor p65 [K04735]
* AKT3 (101543371): RAC-gamma serine/threonine-protein kinase isoform X1 [K04456; EC 2.7.11.1]
* GRB2 (101544020): growth factor receptor-bound protein 2 isoform X1 [K04364]
* LYN (101544577): tyrosine-protein kinase Lyn isoform X2 [K05854; EC 2.7.10.2]
* RASGRP3 (101544723): ras guanyl-releasing protein 3 [K12362]
* PIK3AP1 (101544989): phosphoinositide 3-kinase adapter protein 1 [K12230]
* FOS (101545059): proto-oncogene c-Fos isoform X1 [K04379]
* BLNK (101545254): B-cell linker protein [K07371]
* CARD11 (101545257): caspase recruitment domain-containing protein 11 [K07367]
* RAF1 (101545329): RAF proto-oncogene serine/threonine-protein kinase isoform X1 [K04366; EC 2.7.11.1]
* MAPK1 (101545848): mitogen-activated protein kinase 1 isoform X1 [K04371; EC 2.7.11.24]
* PTPN6 (101546555): tyrosine-protein phosphatase non-receptor type 6 [K05697; EC 3.1.3.48]
* HRAS (101546777): GTPase HRas [K02833]
* 101546778: LOW QUALITY PROTEIN: putative V-set and immunoglobulin domain-containing-like protein IGHV4OR15-8 [K06856]
* DAPP1 (101546920): dual adapter for phosphotyrosine and 3-phosphotyrosine and 3-phosphoinositide [K12229]
* PIK3R3 (101547106): phosphatidylinositol 3-kinase regulatory subunit gamma isoform X1 [K02649]
* PRKCB (101547658): protein kinase C beta type isoform X2 [K19662; EC 2.7.11.13]
* PIK3CD (101548304): phosphatidylinositol 4,5-bisphosphate 3-kinase catalytic subunit delta isoform [K00922; EC 2.7.1.153]
* MALT1 (101548983): mucosa-associated lymphoid tissue lymphoma translocation protein 1 [K07369; EC 3.4.22.-]
* BANK1 (101549048): B-cell scaffold protein with ankyrin repeats [K26239]
* NFATC3 (101549236): nuclear factor of activated T-cells, cytoplasmic 3 isoform X1 [K17333]
* NFKB1 (101549580): nuclear factor NF-kappa-B p105 subunit [K02580]
* VAV1 (101549936): LOW QUALITY PROTEIN: proto-oncogene vav [K05730]
* VAV2 (101550254): guanine nucleotide exchange factor VAV2 [K05730]
* NFKBIB (101550362): NF-kappa-B inhibitor beta [K02581]
* MAP2K1 (101550720): dual specificity mitogen-activated protein kinase kinase 1 [K04368; EC 2.7.12.2]
* SOS1 (101550972): LOW QUALITY PROTEIN: son of sevenless homolog 1 [K03099]
* SYK (101551795): tyrosine-protein kinase SYK isoform X1 [K05855; EC 2.7.10.2]
* INPP5D (101552102): phosphatidylinositol 3,4,5-trisphosphate 5-phosphatase 1 [K03084; EC 3.1.3.86]
* 101552157: interferon-induced transmembrane protein 3-like [K19831]
* CR2 (101553017): complement receptor type 2 [K04012]
* CD79B (101553459): B-cell antigen receptor complex-associated protein beta chain [K06507]
* 101553484: LOW QUALITY PROTEIN: uncharacterized protein LOC101553484 [K06856]
* FCRLA (101553708): low affinity immunoglobulin gamma Fc region receptor II-like [K12560]
* RAC3 (101553997): ras-related C3 botulinum toxin substrate 3 [K07861]
* PLCG2 (101554088): LOW QUALITY PROTEIN: 1-phosphatidylinositol 4,5-bisphosphate phosphodiesterase gamma-2 [K05859; EC 3.1.4.11]
* NFATC1 (101554287): nuclear factor of activated T-cells, cytoplasmic 1 [K04446]
* NFATC2 (101555053): nuclear factor of activated T-cells, cytoplasmic 2 [K17332]
* MAP2K2 (101555057): dual specificity mitogen-activated protein kinase kinase 2 [K04369; EC 2.7.12.2]
* RAC2 (101555118): ras-related C3 botulinum toxin substrate 2 [K07860]
* PPP3CA (101555223): serine/threonine-protein phosphatase 2B catalytic subunit alpha isoform [K04348; EC 3.1.3.16]
* SOS2 (101555769): son of sevenless homolog 2 isoform X1 [K03099]
* PIK3CA (101556597): phosphatidylinositol 4,5-bisphosphate 3-kinase catalytic subunit alpha isoform [K00922; EC 2.7.1.153]
* PPP3R1 (101556800): calcineurin subunit B type 1 [K06268]
* NFKBIA (101556810): NF-kappa-B inhibitor alpha [K04734]
* PPP3CB (101557366): serine/threonine-protein phosphatase 2B catalytic subunit beta isoform isoform X1 [K04348; EC 3.1.3.16]
* RAC1 (101557373): ras-related C3 botulinum toxin substrate 1 [K04392]
* 101557492: uncharacterized protein LOC101557492 [K06856]
* KRAS (101557531): GTPase KRas isoform X1 [K07827]
* CD22 (101557662): B-cell receptor CD22 [K06467]
* BLK (101558444): tyrosine-protein kinase Blk [K08890; EC 2.7.10.2]
* PPP3CC (101558512): serine/threonine-protein phosphatase 2B catalytic subunit gamma isoform [K04348; EC 3.1.3.16]
* AKT2 (101559009): RAC-beta serine/threonine-protein kinase isoform X2 [K04456; EC 2.7.11.1]
* MAPK3 (101559341): mitogen-activated protein kinase 3 isoform X1 [K04371; EC 2.7.11.24]
* NRAS (101559343): GTPase NRas [K07828]
* NFKBIE (101559392): NF-kappa-B inhibitor epsilon [K05872]
* BTK (101559413): tyrosine-protein kinase BTK isoform X1 [K07370; EC 2.7.10.2]

## Compounds on the reference map, across all species
Calcium cation; Diacylglycerol; D-myo-Inositol 1,4,5-trisphosphate; Phosphatidylinositol-3,4,5-trisphosphate

Name of this pathway: B cell receptor signaling pathway - Sorex araneus (European shrew)
KEGG pathway sara04662
Class: Organismal Systems > Immune system

B cells are an important component of adaptive immunity. They produce and secrete millions of different antibody molecules, each of which recognizes a different (foreign) antigen. The B cell receptor (BCR) is an integral membrane protein complex that is composed of two immunoglobulin (Ig) heavy chains, two Ig light chains and two heterodimers of Ig-alpha and Ig-beta. After BCR ligation by antigen, three main protein tyrosine kinases (PTKs) -the SRC-family kinase LYN, SYK and the TEC-family kinase BTK- are activated. Phosphatidylinositol 3-kinase (PI3K) and phospholipase C-gamma 2 (PLC-gamma 2) are important downstream effectors of BCR signalling. This signalling ultimately results in the expression of immediate early genes that further activate the expression of other genes involved in B cell proliferation, differentiation and Ig production as well as other processes.

## Related pathways
* MAPK signaling pathway; Calcium signaling pathway; NF-kappa B signaling pathway; Ubiquitin mediated proteolysis; PI3K-Akt signaling pathway; Complement and coagulation cascades; Regulation of actin cytoskeleton
